Circadian rhythm - plant - Solanum dulcamara (climbing nightshade)
KEGG pathway sdul04712
Organism: Solanum dulcamara (climbing nightshade) (Eukaryotes > Plants > Eudicots > Nightshade family)
Genes are placed on KEGG's reference pathway by orthology. The organism may not use every step.
Class: Organismal Systems > Environmental adaptation

[Interactions and regulation (reference wiring, genes placed by orthology)]
The complex of 129887361 [PHYB] + 129886015 [PIF3] induces expression of 129876189 [LHY].
129876189 [LHY] represses expression of 129893772 [TOC1] and 129887952 [TCP21]/129870245 [TCP21].
129893772 [TOC1] inhibits 129887952 [TCP21]/129870245 [TCP21].
129893772 [TOC1] represses expression of 129902152 [GI]/129879979 [GI].
129886015 [PIF3] binds 129887361 [PHYB].
129901263 [ELF3] group (129901263 [ELF3], 129889259 [ELF3], 129902965 [ELF3], 129881993 [ELF3], 129895221 [ELF3]) inhibits 129887361 [PHYB].
129887361 [PHYB] changes state to 129887361 [PHYB].
129885495 [PRR7]/129876140 [PRR7] represses expression of 129876189 [LHY].
129895547 [PRR5]/129875952 [PRR5] represses expression of 129876189 [LHY].
129877811 [PHYA] changes state to 129877811 [PHYA].
129886015 [PIF3] binds 129877811 [PHYA].
129902080 [CRY1]/129883134 [CRY2] inhibits the complex of 129887049 [RFWD2]/129870065 [RFWD2]/129896266 [RFWD2] + 129901263 [ELF3] group and the complex of 129887049 [RFWD2]/129870065 [RFWD2]/129896266 [RFWD2] + 129890135 [SPA1_2] group (129890135 [SPA1_2], 129875889 [SPA1_2], 129870535 [SPA3_4], 129892494 [SPA3_4]).
The complex of 129887049 [RFWD2]/129870065 [RFWD2]/129896266 [RFWD2] + 129890135 [SPA1_2] group inhibits 129889154 [HY5] by ubiquitination.
The complex of 129887049 [RFWD2]/129870065 [RFWD2]/129896266 [RFWD2] + 129901263 [ELF3] group inhibits 129902152 [GI]/129879979 [GI] by ubiquitination.
129902152 [GI]/129879979 [GI] activates the complex of 129887888 [FKF1] + 129902152 [GI]/129879979 [GI] and the complex of 129891187 [ZTL] + 129902152 [GI]/129879979 [GI].
The complex of 129891187 [ZTL] + 129902152 [GI]/129879979 [GI] inhibits 129893772 [TOC1] by ubiquitination.

[Genes]
129887361: phytochrome B [K12121]
129877811: phytochrome A isoform X1 [K12120]
129886015: transcription factor PIF3 isoform X1 [K12126]
129901263: ELF3-like protein 2 isoform X1 [K12125]
129889259: protein EARLY FLOWERING 3-like [K12125]
129902965: protein HEADING DATE 3B-like [K12125]
129881993: protein EARLY FLOWERING 3-like [K12125]
129895221: protein EARLY FLOWERING 3-like [K12125]
129885495: two-component response regulator-like PRR37 [K12129]
129876140: two-component response regulator-like APRR7 isoform X1 [K12129]
129895547: two-component response regulator-like APRR5 [K12130]
129875952: two-component response regulator-like APRR5 isoform X1 [K12130]
129876189: protein LATE ELONGATED HYPOCOTYL-like isoform X1 [K12133]
129893970: casein kinase II subunit alpha-2 [K03097; EC 2.7.11.1]
129872109: casein kinase II subunit alpha-like [K03097; EC 2.7.11.1]
129875239: casein kinase II subunit alpha-2 [K03097; EC 2.7.11.1]
129886788: putative casein kinase II subunit beta-4 isoform X1 [K03115]
129901492: casein kinase II subunit beta-3-like isoform X1 [K03115]
129880740: putative casein kinase II subunit beta-4 [K03115]
129876056: putative casein kinase II subunit beta-4 [K03115]
129887952: transcription factor TCP7 [K16221]
129870245: transcription factor TCP7-like [K16221]
129893772: two-component response regulator-like APRR1 [K12127]
129891187: adagio protein 1-like [K12115]
129902152: protein GIGANTEA-like isoform X1 [K12124]
129879979: protein GIGANTEA-like isoform X1 [K12124]
129890190: chalcone synthase J-like [K00660; EC 2.3.1.74]
129877996: chalcone synthase B [K00660; EC 2.3.1.74]
129880948: chalcone synthase 2 [K00660; EC 2.3.1.74]
129895391: chalcone synthase J-like [K00660; EC 2.3.1.74]
129882865: chalcone synthase J-like [K00660; EC 2.3.1.74]
129883237: chalcone synthase 1B [K00660; EC 2.3.1.74]
129902080: cryptochrome-1 [K12118]
129883134: cryptochrome-1 [K12119]
129887049: WD repeat-containing protein RUP2 [K10143; EC 2.3.2.27]
129870065: E3 ubiquitin-protein ligase COP1 [K10143; EC 2.3.2.27]
129896266: E3 ubiquitin-protein ligase COP1-like isoform X1 [K10143; EC 2.3.2.27]
129887888: adagio protein 3 [K12116]
129898919: protein FLOWERING LOCUS T-like [K16223]
129898930: protein FLOWERING LOCUS T-like [K16223]
129878927: protein FLOWERING LOCUS T-like [K16223]
129895883: protein HEADING DATE 3A-like [K16223]
129890135: protein SPA1-RELATED 2 [K16240]
129875889: protein SUPPRESSOR OF PHYA-105 1-like isoform X1 [K16240]
129870535: protein SPA1-RELATED 4-like isoform X1 [K26557]
129892494: protein SPA1-RELATED 4-like isoform X1 [K26557]
129889154: transcription factor HY5 [K16241]
